MapMan bin: Multi-process regulation > G-protein-dependent signalling > heterotrimeric G-protein complex > non-canonical component alpha (XLG)
Species: Brassica rapa
Database: MapMan bin assignment (PLAZA 5.0)
Identifier: 27.9.2.2
Parent bin: Multi-process regulation > G-protein-dependent signalling > heterotrimeric G-protein complex

Genes assigned to this bin (6):
BraA01t00393Z BraA03t15363Z BraA04t17410Z BraA05t21419Z BraA08t33652Z BraA09t38981Z
